One subsystem of AGORA2 Massilibacterium senegalense DSM 100455, a genome-scale metabolic model of Massilibacterium senegalense DSM 100455, version 2.01: 21 reactions and 24 genes.
Reactions are grouped by the subsystem they have in other AGORA2 strains.

1. Methyltransferase, EC 2.1.1.-
   5 Methyltetrahydropteroyltri L glutamate + S-Adenosyl-L-homocysteine + proton <=> S-Adenosyl-L-methionine + Tetrahydropteroyltri L glutamate  (cytoplasm)
   Genes: BN1372_RS02755
   MetaNetX MNXR29256

2. S-adenosylhomocysteine nucleosidase reversible, EC 3.2.2.9
   S-Adenosyl-L-homocysteine + Water <=> Adenine + S-Ribosyl-L-homocysteine  (cytoplasm)
   Genes: BN1372_RS09240
   MetaNetX MNXR579

3. S-ribosylhomocysteine cleavage enzyme, EC 4.4.1.21
   S-Ribosyl-L-homocysteine => 4,5-dihydroxy-2,3-pentanedione + L-homocysteine  (cytoplasm)
   Genes: BN1372_RS09235
   MetaNetX MNXR4623

4. O-Acetyl-L-homoserine acetate-lyase, EC 2.5.1.49
   O-Acetyl-L-homoserine + Reduced thioredoxin + thiosulfate(2-) <=> Acetate + proton + L-homocysteine + Sulfite + Oxidized thioredoxin  (cytoplasm)
   Genes: BN1372_RS11355
   MetaNetX MNXR93985

5. cysteine synthase (Thiosulfate), EC 2.5.1.47
   O-Acetyl-L-serine + Reduced thioredoxin + thiosulfate(2-) <=> Acetate + L-cysteine + proton + Sulfite + Oxidized thioredoxin  (cytoplasm)
   Genes: BN1372_RS14320 or BN1372_RS03020 or BN1372_RS13425
   MetaNetX MNXR82091

6. Cysteine Transaminase, EC 2.6.1.1, 2.6.1.3
   2-Oxoglutarate + L-cysteine <=> L-glutamate + 3-mercaptopyruvate  (cytoplasm)
   Genes: BN1372_RS03050 or BN1372_RS07525 or BN1372_RS11065 or BN1372_RS07180
   KEGG R00896; MetaNetX MNXR96990

7. O-Acetyl-L-homoserine succinate-lyase (adding cysteine), EC 2.5.1.48
   O-Acetyl-L-homoserine + L-cysteine => Acetate + L-cystathionine + proton  (cytoplasm)
   Genes: BN1372_RS02475
   MetaNetX MNXR79604

8. cystathionine b-lyase, EC 4.4.1.8
   L-cystathionine + Water => L-homocysteine + Ammonium + Pyruvate  (cytoplasm)
   Genes: BN1372_RS02470
   MetaNetX MNXR93712

9. 5-MethyltetrahydrofolateL-homocysteine S-methyltransferase, EC 2.1.1.13
   5-Methyltetrahydrofolate + L-homocysteine <=> proton + L-methionine + 5,6,7,8-Tetrahydrofolate  (cytoplasm)
   Genes: BN1372_RS13410 or BN1372_RS07870
   MetaNetX MNXR3495

10. Methionine Adenosyltransferase, EC 2.5.1.6
   ATP + Water + L-methionine => S-Adenosyl-L-methionine + hydrogenphosphate + Diphosphate  (cytoplasm)
   Genes: BN1372_RS10730
   Rhea 21083; KEGG R00177; MetaNetX MNXR101407

11. L-methionine-S-oxide reductase, reversible, EC 1.8.4.13, 1.8.4.14
   L-Methionine Sulfoxide + Reduced thioredoxin <=> Water + L-methionine + Oxidized thioredoxin  (cytoplasm)
   Genes: BN1372_RS00910
   MetaNetX MNXR83306

12. 5 methyltetrahydropteroyltriglutamate homocysteine S methyltransferase, EC 2.1.1.14
   5 Methyltetrahydropteroyltri L glutamate + L-homocysteine => L-methionine + Tetrahydropteroyltri L glutamate  (cytoplasm)
   Genes: BN1372_RS02755
   MetaNetX MNXR7613

13. O-succinylhomoserine lyase (L-cysteine), EC 2.5.1.48
   L-cysteine + O-Succinyl-L-homoserine => L-cystathionine + proton + Succinate  (cytoplasm)
   Genes: BN1372_RS11355 or BN1372_RS02475

14. O-acetylhomoserine (thiol)-lyase, EC 2.5.1.49
   O-Acetyl-L-homoserine + Hydrogen sulfide => Acetate + proton + L-homocysteine  (cytoplasm)
   Genes: BN1372_RS11355
   MetaNetX MNXR30666

15. homoserine O-succinyltransferase, EC 2.3.1.46
   L-homoserine + Succinyl-CoA => Coenzyme A + O-Succinyl-L-homoserine  (cytoplasm)
   Genes: BN1372_RS06300
   MetaNetX MNXR3051

16. O-succinylhomoserine lyase (H2S), irreversible, EC 4.2.99.9
   Hydrogen sulfide + O-Succinyl-L-homoserine => proton + L-homocysteine + Succinate  (cytoplasm)
   Genes: BN1372_RS11355 or BN1372_RS02475
   MetaNetX MNXR32404

17. O-succinylhomoserine lyase (elimination)
   Water + O-Succinyl-L-homoserine => 2-Oxobutanoate + proton + Ammonium + Succinate  (cytoplasm)
   Genes: BN1372_RS02475

18. RE3009C
   Phosphoadenosine phosphosulfate + Reduced thioredoxin => 2 proton + adenosine 3,5-bismonophosphate(4-) + Sulfite + Oxidized thioredoxin  (cytoplasm)
   Genes: BN1372_RS11005 or BN1372_RS09980 or BN1372_RS13115 or BN1372_RS11375
   MetaNetX MNXR83571

19. Serine acetyltransferase (EC 2.3.1.30)
   Acetyl-CoA + L-serine => O-Acetyl-L-serine + Coenzyme A  (cytoplasm)
   Genes: BN1372_RS00570
   MetaNetX MNXR4808

20. cysteine synthase, EC 2.5.1.47
   O-Acetyl-L-serine + Hydrogen sulfide => Acetate + L-cysteine + proton  (cytoplasm)
   Genes: BN1372_RS14320 or BN1372_RS03020 or BN1372_RS13425
   MetaNetX MNXR30965

21. L-Serine Ammonia-Lyase Ec:4.3.1.17
   L-serine => Ammonium + Pyruvate  (cytoplasm)
   Genes: BN1372_RS11525
   MetaNetX MNXR84190

Genes: BN1372_RS02755, BN1372_RS09240, BN1372_RS11355, BN1372_RS14320, BN1372_RS03020, BN1372_RS13425, BN1372_RS03050, BN1372_RS07525, BN1372_RS11065, BN1372_RS07180, BN1372_RS02470, BN1372_RS06300, BN1372_RS10730, BN1372_RS02475, BN1372_RS00910, BN1372_RS13410, BN1372_RS07870, BN1372_RS11005, BN1372_RS09980, BN1372_RS13115, BN1372_RS11375, BN1372_RS09235, BN1372_RS00570, BN1372_RS11525

Subsystem: Methionine and cysteine metabolism